L-lysine biosynthesis via DAP pathway in Methanosarcina mazei Go1

Class: Amino-acid biosynthesis. Proteins placed by automatic annotation (unreviewed entries).

Sub-pathway: (S)-tetrahydrodipicolinate from L-aspartate
Step 1 of 4: aspartate kinase (EC 2.7.2.4). Genes: MM_1417 (Q8PX05)
  L-aspartate + ATP = 4-phospho-L-aspartate + ADP [RHEA:23776]

Sub-pathway: L-lysine from DL-2,6-diaminopimelate
Step 1 of 1: diaminopimelate decarboxylase (EC 4.1.1.20). Genes: lysA (MM_1885, Q8PVS6)
  meso-2,6-diaminopimelate + H(+) = L-lysine + CO2 [RHEA:15101]

Not placed at a step:
Other members. Genes: MM_1618 (Q8PWG9)
